O-Antigen nucleotide sugar biosynthesis - Kwoniella dejecticola
KEGG pathway kdj00541
Organism: Kwoniella dejecticola (Eukaryotes > Fungi > Basidiomycetes > Tremellomycetes)
Projected from a reference pathway through KEGG orthologs, so not all of it need apply to this organism.
Class: Metabolism > Glycan biosynthesis and metabolism

GDP-L-Fuc biosynthesis, GDP-Man => GDP-L-Fuc (module M01016, complete in this genome)
(1) GDP-mannose => GDP-4-dehydro-6-deoxy-D-mannose. GDP-mannose <=> GDP-4-dehydro-6-deoxy-D-mannose + H2O (R00888, EC 4.2.1.47). Catalysed by GDPmannose 4,6-dehydratase: I303_103376 (28967098).
(2) GDP-4-dehydro-6-deoxy-D-mannose => GDP-L-fucose. GDP-L-fucose + NADP+ <=> GDP-4-dehydro-6-deoxy-D-mannose + NADPH + H+ (R05692, EC 1.1.1.271). Catalysed by GDP-L-fucose synthase: I303_100544 (28964244).

Further reactions
* UDP-glucose => UDP-glucuronate. UDP-glucose + H2O + 2 NAD+ <=> UDP-glucuronate + 2 NADH + 2 H+ (R00286, EC 1.1.1.22). Catalysed by UDPglucose 6-dehydrogenase: I303_108677 (28970697).
* D-Mannose 1-phosphate <=> GDP-mannose. GTP + D-Mannose 1-phosphate <=> Diphosphate + GDP-mannose (R00885, EC 2.7.7.13). Catalysed by mannose-1-phosphate guanylyltransferase: I303_105973 (28969692), I303_107853 (28971556).
* Ferricytochrome b5 => Ferrocytochrome b5. NADH + 2 Ferricytochrome b5 <=> NAD+ + 2 Ferrocytochrome b5 + H+ (R00100, EC 1.6.2.2). Catalysed by cytochrome-b5 reductase: I303_102407 (28966120), I303_104339 (28968385), I303_107598 (28971308).
* D-Glucose 1-phosphate <=> UDP-glucose. UTP + D-Glucose 1-phosphate <=> Diphosphate + UDP-glucose (R00289, EC 2.7.7.9). Catalysed by UTP--glucose-1-phosphate uridylyltransferase: I303_101146 (28964851).
* N-Acetyl-alpha-D-glucosamine 1-phosphate => UDP-N-acetyl-alpha-D-glucosamine. UTP + N-Acetyl-alpha-D-glucosamine 1-phosphate <=> Diphosphate + UDP-N-acetyl-alpha-D-glucosamine (R00416, EC 2.7.7.23). Catalysed by UDP-N-acetylglucosamine/UDP-N-acetylgalactosamine diphosphorylase: I303_106394 (28972047).

Modules complete in this genome
* GDP-L-Fuc biosynthesis, GDP-Man => GDP-L-Fuc (M01016)
